Organism: Oryza sativa aus subgroup

Inferred computationally, by protein orthology, from the curated rice pathway; names of forms and residue numbers follow that pathway's proteins.

Steps in order:

1. Aromatic-L-amino-acid decarboxylase
Inputs: L-Trp
Outputs: CO2 + tryptamine
Compartment: cytosol
Enzyme or catalyst: Homologues of Tryptophan decarboxylase (LOC_OS08G04560.1), aromatic-L-amino-acid decarboxylase activity (EC 4.1.1.28)
Where:
  L-Trp = L-tryptophan zwitterion
  Homologues of Tryptophan decarboxylase (LOC_OS08G04560.1) = any of Os08t0140500-00, Os10t0400500-00
Followed by: step 2
Leads on, in another pathway, to: Strictosidine synthase; tryptamine+O2+NADPH->N-hydroxyl-tryptamine+H2O+NADP+

2. tryptamine+NAD(P)H+H++O2->serotonin+NAD(P)++H2
Inputs: tryptamine + NAD(P)H + H+ + O2
Outputs: 5HT + NAD(P)+ + H2
Compartment: cytosol
Enzyme or catalyst: Homologues of Tryptamine 5-hydroxylase (LOC_OS07G19130.1), oxidoreductase activity, acting on paired donors, with incorporation or reduction of molecular oxygen, NAD(P)H as one donor, and incorporation of one atom of oxygen (EC 1.14.13)
Where:
  NAD(P)H = any of NADH, NADPH
  5HT = serotonin(1+)
  NAD(P)+ = any of NAD+, NADP+
  H2 = dihydrogen
  Homologues of Tryptamine 5-hydroxylase (LOC_OS07G19130.1) = any of Os06t0497200-00, Os10t0439666-00
Followed by: step 3, step 4, step 6, step 5

3. serotonin+caffeoyl-CoA->H++caffeoylserotonin+coenzyme A
Inputs: 5HT + caffeoyl-CoA
Outputs: H+ + caffeoylserotonin + CoA-SH
Compartment: cytosol
Enzyme or catalyst: Homologues of Serotonin N-hydroxycinnamoyltransferase (LOC_OS03G05710.1), hydroxycinnamoyltransferase activity
Where:
  CoA-SH = coenzyme A(4-)
  Homologues of Serotonin N-hydroxycinnamoyltransferase (LOC_OS03G05710.1) = any of Os03t0151600-01, Os03t0151600-02

4. feruloyl-CoA+serotonin->H++feruloylserotonin+coenzyme A
Inputs: feruloyl-CoA + 5HT
Outputs: H+ + feruloylserotonin + CoA-SH
Compartment: cytosol
Where:
  feruloyl-CoA = trans-feruloyl-CoA

5. 4-coumaroyl-CoA+serotonin->H++p-coumaroylserotonin+coenzyme A
Inputs: 4-coumaroyl-CoA + 5HT
Outputs: H+ + p-coumaroylserotonin + CoA-SH
Compartment: cytosol

6. serotonin+(E)-cinnamoyl-CoA->H++cinnamoylserotonin+coenzyme A
Inputs: 5HT + (E)-cinnamoyl-CoA
Outputs: H+ + cinnamoylserotonin + CoA-SH
Compartment: cytosol

Genes (6): Os03t0151600-01, Os03t0151600-02, Os06t0497200-00, Os08t0140500-00, Os10t0400500-00, Os10t0439666-00

Name of the pathway: Hydroxycinnamic acid serotonin amides biosynthesis
Plant Reactome R-OKA-1119344; GO: obsolete serotonin biosynthetic process from L-tryptophan (GO:0006587)

Parent pathway: Secondary metabolism